Murein Biosynthesis in Merdimonas faecis BR31
Subsystem of EMBL GEMs Merdimonas faecis BR31, a genome-scale metabolic model of Merdimonas faecis BR31. It holds 3 reactions and 2 genes.
The model file names no subsystems; reactions are grouped by the subsystem or pathway that their identifiers have in BiGG, VMH, KEGG or MetaCyc, so a group may be only a fragment of its pathway.

reaction | equation | compartment | EC | gene rule | PMID
Murein D,D-carboxypeptidase (murein5p3p) (periplasm) | H2O + Two linked disacharide pentapeptide and tripeptide murein units (uncrosslinked, middle of chain) -> D-Alanine + Two linked disacharide tetrapeptide and tripeptide murein units (uncrosslinked, middle of chain) | periplasm | 3.4.16.4 | - | -
Murein polymerizing transglycosylase | 2 Undecaprenyl-diphospho-N-acetylmuramoyl-(N-acetylglucosamine)-L-ala-D-glu-meso-2,6-diaminopimeloyl-D-ala-D-ala [cytosol] -> 2 H+ [cytosol] + 2 Undecaprenyl diphosphate [cytosol] + Two linked disacharide pentapeptide murein units (uncrosslinked, middle of chain) [periplasm] | several | - | BKD12_RS13320 [WP_070089837_1] | -
Murein crosslinking transpeptidase 1B:(A2pm->A2pm) (periplasm) | Two linked disacharide pentapeptide murein units (uncrosslinked, middle of chain) -> D-Alanyl-D-alanine + Two disacharide linked murein units, pentapeptide corsslinked tripeptide (A2pm->A2pm) (middle of chain) | periplasm | - | BKD12_RS04540 [WP_070088142_1] | -

Genes: BKD12_RS04540, BKD12_RS13320